UDP-alpha-D-glucuronate biosynthesis in Prevotella amnii DNF00058

Class: Nucleotide-sugar biosynthesis. Proteins placed by automatic annotation (unreviewed entries).

Sub-pathway: UDP-alpha-D-glucuronate from UDP-alpha-D-glucose
Step 1 of 1: UDP-glucose 6-dehydrogenase (EC 1.1.1.22). Genes: HMPREF9302_07595 (A0A096AX62)
  UDP-alpha-D-glucose + 2 NAD(+) + H2O = UDP-alpha-D-glucuronate + 2 NADH + 3 H(+) [RHEA:23596]
